# Biotin metabolism - Mycolicibacterium gilvum PYR-GCK
KEGG pathway mgi00780
Organism: Mycolicibacterium gilvum PYR-GCK (Prokaryotes > Bacteria > Actinomycetota > Mycolicibacterium)
Projected from a reference pathway through KEGG orthologs, so not all of it need apply to this organism.
Class: Metabolism > Metabolism of cofactors and vitamins

Biotin biosynthesis, pimeloyl-ACP/CoA => biotin (module M00123, complete in this genome):
1. Pimeloyl-[acyl-carrier protein] => 8-Amino-7-oxononanoate. Pimeloyl-[acyl-carrier protein] + L-Alanine <=> 8-Amino-7-oxononanoate + Acyl-carrier protein + CO2 (R10124, EC 2.3.1.47). Catalysed by 8-amino-7-oxononanoate synthase: Mflv_3628.
2. New starting compound: Pimeloyl-CoA => 8-Amino-7-oxononanoate. Pimeloyl-CoA + L-Alanine <=> 8-Amino-7-oxononanoate + CoA + CO2 (R03210, EC 2.3.1.47). Catalysed by 8-amino-7-oxononanoate synthase: Mflv_3628.
3. 8-Amino-7-oxononanoate => 7,8-Diaminononanoate. S-Adenosyl-L-methionine + 8-Amino-7-oxononanoate <=> S-Adenosyl-4-methylthio-2-oxobutanoate + 7,8-Diaminononanoate (R03231, EC 2.6.1.62). Catalysed by adenosylmethionine---8-amino-7-oxononanoate aminotransferase: Mflv_3629.
4. 7,8-Diaminononanoate => Dethiobiotin. ATP + 7,8-Diaminononanoate + CO2 <=> ADP + Orthophosphate + Dethiobiotin (R03182, EC 6.3.3.3). Catalysed by dethiobiotin synthetase: Mflv_3627.
5. Dethiobiotin => Biotin. Dethiobiotin + Sulfur donor + 2 S-Adenosyl-L-methionine + 2 e- + 2 H+ <=> Biotin + 2 L-Methionine + 2 5'-Deoxyadenosine (R01078, EC 2.8.1.6). Catalysed by biotin synthase: Mflv_3624.

Further reactions:
* 3-Ketoglutaryl-[acp] methyl ester => 3-Hydroxyglutaryl-[acp] methyl ester. 3-Ketoglutaryl-[acp] methyl ester + NADPH + H+ <=> 3-Hydroxyglutaryl-[acp] methyl ester + NADP+ (R10116, EC 1.1.1.100). Catalysed by 3-oxoacyl-[acyl-carrier protein] reductase: Mflv_0412, Mflv_1235, Mflv_1832, Mflv_2071, Mflv_2424, Mflv_4369.
* 3-Ketopimeloyl-[acp] methyl ester => 3-Hydroxypimeloyl-[acp] methyl ester. 3-Ketopimeloyl-[acp] methyl ester + NADPH + H+ <=> 3-Hydroxypimeloyl-[acp] methyl ester + NADP+ (R10120, EC 1.1.1.100). Catalysed by 3-oxoacyl-[acyl-carrier protein] reductase: Mflv_0412, Mflv_1235, Mflv_1832, Mflv_2071, Mflv_2424, Mflv_4369.
* 8-Amino-7-(carboxyamino)nonanoate => Dethiobiotin. 8-Amino-7-(carboxyamino)nonanoate + ATP <=> Dethiobiotin + ADP + Orthophosphate (R12934, EC 6.3.3.3). Catalysed by dethiobiotin synthetase: Mflv_3627.
* Biotin => Biotinyl-5'-AMP. ATP + Biotin <=> Diphosphate + Biotinyl-5'-AMP (R01074, EC 6.3.4.15). Catalysed by BirA family transcriptional regulator, biotin operon repressor / biotin---[acetyl-CoA-carboxylase] ligase: Mflv_4741.
* Biotinyl-5'-AMP => Holo-[carboxylase]. Biotinyl-5'-AMP + Apo-[carboxylase] <=> AMP + Holo-[carboxylase] (R05145, EC 6.3.4.15). Catalysed by BirA family transcriptional regulator, biotin operon repressor / biotin---[acetyl-CoA-carboxylase] ligase: Mflv_4741.
* Biotin sulfoxide => Biotin. Biotin sulfoxide + NADPH + H+ <=> Biotin + NADP+ + H2O (R10127, EC 1.-.-.-). Catalysed by biotin/methionine sulfoxide reductase: Mflv_3958.

Modules complete in this genome:
* Biotin biosynthesis, pimeloyl-ACP/CoA => biotin (M00123)
